EMBL GEMs Alloscardovia criceti DSM 17774: Anaplerotic Reactions
Organism: Alloscardovia criceti DSM 17774
4 reactions and 4 genes.
The model file names no subsystems; reactions are grouped by the subsystem or pathway that their identifiers have in BiGG, VMH, KEGG or MetaCyc, so a group may be only a fragment of its pathway.

- L-Malate + NAD+ -> CO2 + NADH + Pyruvate in the cytosol. Malic enzyme (NAD) (EC 1.1.1.39), encoded by WP_018143689.1.
- H2O + Diphosphate -> H+ + 2 Phosphate in the cytosol. Inorganic diphosphatase (EC 3.6.1.1), encoded by WP_018142617.1 or WP_051067198.1.
- H2O + Inorganic triphosphate -> H+ + Phosphate + Diphosphate in the cytosol. Inorganic triphosphatase (EC 3.6.1.25), encoded by WP_051067198.1.
- CO2 + H2O + Phosphoenolpyruvate -> H+ + Oxaloacetate + Phosphate in the cytosol. Phosphoenolpyruvate carboxylase (EC 4.1.1.31), encoded by WP_018142810.1.

Genes: WP_018143689.1, WP_018142617.1, WP_051067198.1, WP_018142810.1